Lipopolysaccharide biosynthesis in Citrobacter rodentium ICC168

Class: Bacterial outer membrane biogenesis. Proteins placed by automatic annotation (unreviewed entries).

Member: 3-deoxy-manno-octulosonate-8-phosphatase (EC 3.1.3.45). Genes: kdsC (ROD_46221, D2TP84)
  3-deoxy-alpha-D-manno-2-octulosonate-8-phosphate + H2O = 3-deoxy-alpha-D-manno-oct-2-ulosonate + phosphate [RHEA:11500]
Member: 3-deoxy-8-phosphooctulonate synthase (EC 2.5.1.55). Genes: kdsA (ROD_17981, D2TLA4)
  D-arabinose 5-phosphate + phosphoenolpyruvate + H2O = 3-deoxy-alpha-D-manno-2-octulosonate-8-phosphate + phosphate [RHEA:14053]
Member: 3-deoxy-manno-octulosonate cytidylyltransferase (EC 2.7.7.38). Genes: kdsB (ROD_09861, D2TS54)
  3-deoxy-alpha-D-manno-oct-2-ulosonate + CTP = CMP-3-deoxy-beta-D-manno-octulosonate + diphosphate [RHEA:23448]
Member: Kdo2-lipid IVA acyltransferase (EC 2.3.1.241). Genes: htrB (ROD_11131, D2TT60)
  an alpha-Kdo-(2->4)-alpha-Kdo-(2->6)-lipid IVA + a fatty acyl-[ACP] = an alpha-Kdo-(2->4)-alpha-Kdo-(2->6)-(acyl)-lipid IVA + holo-[ACP] [RHEA:69396]
Member: acyl-Kdo2-lipid IVA acyltransferase (EC 2.3.1.243). Genes: msbB (ROD_18961, D2TMU4)
  an alpha-Kdo-(2->4)-alpha-Kdo-(2->6)-(acyl)-lipid IVA + a fatty acyl-[ACP] = an alpha-Kdo-(2->4)-alpha-Kdo-(2->6)-lipid A + holo-[ACP] [RHEA:69400]
Member: Kdo2-lipid IVA palmitoleoyltransferase (EC 2.3.1.242). Genes: lpxP (ROD_27921, D2THV2)
  an alpha-Kdo-(2->4)-alpha-Kdo-(2->6)-lipid IVA + a fatty acyl-[ACP] = an acyl-alpha-Kdo-(2->4)-alpha-Kdo-(2->6)-lipid IVA + holo-[ACP] [RHEA:74287]
Member: Kdo2-lipid A phosphotransferase (EC 2.7.4.29). Genes: lpxT (ROD_23051, D2TRK6)
  an alpha-Kdo-(2->4)-alpha-Kdo-(2->6)-lipid A + di-trans,octa-cis-undecaprenyl diphosphate = an alpha-D-Kdo-(2->4)-alpha-D-Kdo-(2->6)-lipid A 1-diphosphate + di-trans,octa-cis-undecaprenyl phosphate [RHEA:74291]
